Protein lipoylation via endogenous pathway in Hymenobacter aquaticus

Class: Protein modification. Proteins placed by automatic annotation (unreviewed entries).

Sub-pathway: protein N(6)-(lipoyl)lysine from octanoyl-[acyl-carrier-protein]
Step 1 of 2: lipoyl(octanoyl) transferase (EC 2.3.1.181). Genes: lipB (E5K00_20790, A0A4Z0PRS8)
  octanoyl-[ACP] + L-lysyl-[protein] = N(6)-octanoyl-L-lysyl-[protein] + holo-[ACP] + H(+) [RHEA:17665]
Step 2 of 2: lipoyl synthase (EC 2.8.1.8). Genes: lipA (E5K00_14885, A0A4Z0PYI0)
  [[Fe-S] cluster scaffold protein carrying a second [4Fe-4S](2+) cluster] + N(6)-octanoyl-L-lysyl-[protein] + 2 oxidized [2Fe-2S]-[ferredoxin] + 2 S-adenosyl-L-methionine + 4 H(+) = [[Fe-S] cluster scaffold protein] + N(6)-[(R)-dihydrolipoyl]-L-lysyl-[protein] + 4 Fe(3+) + 2 hydrogen sulfide + 2 5'-deoxyadenosine + 2 L-methionine + 2 reduced [2Fe-2S]-[ferredoxin] [RHEA:16585]
